Redox homeostasis > tocopherol biosynthesis > gamma-tocopherol methyltransferase (VTE4/TMT)
Erigeron canadensis, MapMan bin assignment (PLAZA 5.0)

Identifier: 10.6.6
Parent bin: Redox homeostasis > tocopherol biosynthesis

Genes assigned to this bin (2):
- ECA233G1952
- ECA238G4812
